MapMan bin: Vesicle trafficking > post-Golgi trafficking > clathrin coated vesicle (CCV) machinery > AP-1 trans-Golgi network cargo adaptor complex > large subunit gamma (AP1G)
Species: Tripterygium wilfordii
Database: MapMan bin assignment (PLAZA 5.0)
Identifier: 22.3.1.2.1
Parent bin: Vesicle trafficking > post-Golgi trafficking > clathrin coated vesicle (CCV) machinery > AP-1 trans-Golgi network cargo adaptor complex

Genes assigned to this bin (2):
- TWI18G0795
- TWI36G1374
